# Fatty acid degradation - Nicrophorus vespilloides (burying beetle)
KEGG pathway nvl00071
Organism: Nicrophorus vespilloides (burying beetle) (Eukaryotes > Animals > Insects > Coleoptera)
Derived from the reference map by orthology, which does not show that the pathway is active here.
Class: Metabolism > Lipid metabolism

## beta-Oxidation (module M00087, complete in this genome)
1) Palmitoyl-CoA => trans-Hexadec-2-enoyl-CoA. Palmitoyl-CoA + FAD <=> trans-Hexadec-2-enoyl-CoA + FADH2 (R01279, EC 1.3.8.7, 1.3.8.9). Catalysed by acyl-CoA dehydrogenase: 108561483, Mcad (108564515); very long chain acyl-CoA dehydrogenase: Acadvl (108562362), 108569494.
2) trans-Hexadec-2-enoyl-CoA <=> (S)-3-Hydroxyhexadecanoyl-CoA. (S)-3-Hydroxyhexadecanoyl-CoA <=> trans-Hexadec-2-enoyl-CoA + H2O (R04738, EC 4.2.1.17). Catalysed by enoyl-CoA hydratase: Echs1 (108560585); enoyl-CoA hydratase / long-chain 3-hydroxyacyl-CoA dehydrogenase: Mtpalpha (108558831).
3) (S)-3-Hydroxyhexadecanoyl-CoA <=> 3-Oxopalmitoyl-CoA. (S)-3-Hydroxyhexadecanoyl-CoA + NAD+ <=> 3-Oxopalmitoyl-CoA + NADH + H+ (R04737, EC 1.1.1.211, 1.1.1.35). Catalysed by 3-hydroxyacyl-CoA dehydrogenase: 108563366; enoyl-CoA hydratase / long-chain 3-hydroxyacyl-CoA dehydrogenase: Mtpalpha.
4) 3-Oxopalmitoyl-CoA <=> Tetradecanoyl-CoA + Acetyl-CoA. Tetradecanoyl-CoA + Acetyl-CoA <=> CoA + 3-Oxopalmitoyl-CoA (R03991, EC 2.3.1.16). Catalysed by acetyl-CoA acyltransferase 2: yip2 (108566331); acetyl-CoA acyltransferase: Mtpbeta (108567850).
5) Tetradecanoyl-CoA => trans-Tetradec-2-enoyl-CoA. Tetradecanoyl-CoA + FAD <=> trans-Tetradec-2-enoyl-CoA + FADH2 (R03990, EC 1.3.8.7, 1.3.8.9). Catalysed by acyl-CoA dehydrogenase: 108561483, Mcad; very long chain acyl-CoA dehydrogenase: Acadvl, 108569494.
6) trans-Tetradec-2-enoyl-CoA <=> (S)-3-Hydroxytetradecanoyl-CoA. (S)-3-Hydroxytetradecanoyl-CoA <=> trans-Tetradec-2-enoyl-CoA + H2O (R04740, EC 4.2.1.17). Catalysed by enoyl-CoA hydratase: Echs1; enoyl-CoA hydratase / long-chain 3-hydroxyacyl-CoA dehydrogenase: Mtpalpha.
7) (S)-3-Hydroxytetradecanoyl-CoA <=> 3-Oxotetradecanoyl-CoA. (S)-3-Hydroxytetradecanoyl-CoA + NAD+ <=> 3-Oxotetradecanoyl-CoA + NADH (R04739, EC 1.1.1.211, 1.1.1.35). Catalysed by 3-hydroxyacyl-CoA dehydrogenase: 108563366; enoyl-CoA hydratase / long-chain 3-hydroxyacyl-CoA dehydrogenase: Mtpalpha.
8) 3-Oxotetradecanoyl-CoA <=> Lauroyl-CoA + Acetyl-CoA. Lauroyl-CoA + Acetyl-CoA <=> CoA + 3-Oxotetradecanoyl-CoA (R03858, EC 2.3.1.16). Catalysed by acetyl-CoA acyltransferase 2: yip2; acetyl-CoA acyltransferase: Mtpbeta.
9) Lauroyl-CoA => 2-trans-Dodecenoyl-CoA. Lauroyl-CoA + FAD <=> 2-trans-Dodecenoyl-CoA + FADH2 (R03857, EC 1.3.8.7). Catalysed by acyl-CoA dehydrogenase: 108561483, Mcad.
10) 2-trans-Dodecenoyl-CoA <=> (S)-3-Hydroxydodecanoyl-CoA. (S)-3-Hydroxydodecanoyl-CoA <=> 2-trans-Dodecenoyl-CoA + H2O (R04170, EC 4.2.1.17). Catalysed by enoyl-CoA hydratase: Echs1; enoyl-CoA hydratase / long-chain 3-hydroxyacyl-CoA dehydrogenase: Mtpalpha.
11) (S)-3-Hydroxydodecanoyl-CoA <=> 3-Oxododecanoyl-CoA. (S)-3-Hydroxydodecanoyl-CoA + NAD+ <=> 3-Oxododecanoyl-CoA + NADH + H+ (R04741, EC 1.1.1.211, 1.1.1.35). Catalysed by 3-hydroxyacyl-CoA dehydrogenase: 108563366; enoyl-CoA hydratase / long-chain 3-hydroxyacyl-CoA dehydrogenase: Mtpalpha.
12) 3-Oxododecanoyl-CoA <=> Decanoyl-CoA + Acetyl-CoA. Decanoyl-CoA + Acetyl-CoA <=> CoA + 3-Oxododecanoyl-CoA (R04742, EC 2.3.1.16). Catalysed by acetyl-CoA acyltransferase 2: yip2; acetyl-CoA acyltransferase: Mtpbeta.
13) Decanoyl-CoA => trans-Dec-2-enoyl-CoA. Decanoyl-CoA + FAD <=> trans-Dec-2-enoyl-CoA + FADH2 (R04754, EC 1.3.8.7). Catalysed by acyl-CoA dehydrogenase: 108561483, Mcad.
14) trans-Dec-2-enoyl-CoA <=> (S)-Hydroxydecanoyl-CoA. (S)-Hydroxydecanoyl-CoA <=> trans-Dec-2-enoyl-CoA + H2O (R04744, EC 4.2.1.17). Catalysed by enoyl-CoA hydratase: Echs1; enoyl-CoA hydratase / long-chain 3-hydroxyacyl-CoA dehydrogenase: Mtpalpha.
15) (S)-Hydroxydecanoyl-CoA <=> 3-Oxodecanoyl-CoA. (S)-Hydroxydecanoyl-CoA + NAD+ <=> 3-Oxodecanoyl-CoA + NADH + H+ (R04743, EC 1.1.1.211, 1.1.1.35). Catalysed by 3-hydroxyacyl-CoA dehydrogenase: 108563366; enoyl-CoA hydratase / long-chain 3-hydroxyacyl-CoA dehydrogenase: Mtpalpha.
16) 3-Oxodecanoyl-CoA <=> Octanoyl-CoA + Acetyl-CoA. Octanoyl-CoA + Acetyl-CoA <=> CoA + 3-Oxodecanoyl-CoA (R03778, EC 2.3.1.16). Catalysed by acetyl-CoA acyltransferase 2: yip2; acetyl-CoA acyltransferase: Mtpbeta.
17) Octanoyl-CoA => trans-Oct-2-enoyl-CoA. Octanoyl-CoA + FAD <=> trans-Oct-2-enoyl-CoA + FADH2 (R03777, EC 1.3.8.7). Catalysed by acyl-CoA dehydrogenase: 108561483, Mcad.
18) trans-Oct-2-enoyl-CoA <=> (S)-3-Hydroxyoctanoyl-CoA. (S)-3-Hydroxyoctanoyl-CoA <=> trans-Oct-2-enoyl-CoA + H2O (R04746, EC 4.2.1.17). Catalysed by enoyl-CoA hydratase: Echs1; enoyl-CoA hydratase / long-chain 3-hydroxyacyl-CoA dehydrogenase: Mtpalpha.
19) (S)-3-Hydroxyoctanoyl-CoA <=> 3-Oxooctanoyl-CoA. (S)-3-Hydroxyoctanoyl-CoA + NAD+ <=> 3-Oxooctanoyl-CoA + NADH + H+ (R04745, EC 1.1.1.211, 1.1.1.35). Catalysed by 3-hydroxyacyl-CoA dehydrogenase: 108563366; enoyl-CoA hydratase / long-chain 3-hydroxyacyl-CoA dehydrogenase: Mtpalpha.
20) 3-Oxooctanoyl-CoA <=> Hexanoyl-CoA + Acetyl-CoA. Hexanoyl-CoA + Acetyl-CoA <=> CoA + 3-Oxooctanoyl-CoA (R04747, EC 2.3.1.16). Catalysed by acetyl-CoA acyltransferase 2: yip2; acetyl-CoA acyltransferase: Mtpbeta.
21) Hexanoyl-CoA => trans-Hex-2-enoyl-CoA. Hexanoyl-CoA + FAD <=> trans-Hex-2-enoyl-CoA + FADH2 (R04751, EC 1.3.8.1, 1.3.8.5, 1.3.8.7). Catalysed by butyryl-CoA dehydrogenase: Arc42 (108564815); acyl-CoA dehydrogenase: 108561483, Mcad; short-chain 2-methylacyl-CoA dehydrogenase: 108567387, 108567469.
22) trans-Hex-2-enoyl-CoA <=> (S)-Hydroxyhexanoyl-CoA. (S)-Hydroxyhexanoyl-CoA <=> trans-Hex-2-enoyl-CoA + H2O (R04749, EC 4.2.1.17). Catalysed by enoyl-CoA hydratase: Echs1; enoyl-CoA hydratase / long-chain 3-hydroxyacyl-CoA dehydrogenase: Mtpalpha.
23) (S)-Hydroxyhexanoyl-CoA <=> 3-Oxohexanoyl-CoA. (S)-Hydroxyhexanoyl-CoA + NAD+ <=> 3-Oxohexanoyl-CoA + NADH + H+ (R04748, EC 1.1.1.211, 1.1.1.35). Catalysed by 3-hydroxyacyl-CoA dehydrogenase: 108563366; enoyl-CoA hydratase / long-chain 3-hydroxyacyl-CoA dehydrogenase: Mtpalpha.
24) 3-Oxohexanoyl-CoA <=> Butanoyl-CoA + Acetyl-CoA. Acetyl-CoA + Butanoyl-CoA <=> CoA + 3-Oxohexanoyl-CoA (R01177, EC 2.3.1.16, 2.3.1.9). Catalysed by acetyl-CoA C-acetyltransferase: Acat2 (108567589), Acat1 (108568143); acetyl-CoA acyltransferase 2: yip2; acetyl-CoA acyltransferase: Mtpbeta.
25) Butanoyl-CoA => Crotonoyl-CoA. Butanoyl-CoA + FAD <=> FADH2 + Crotonoyl-CoA (R01175, EC 1.3.8.1, 1.3.8.7). Catalysed by butyryl-CoA dehydrogenase: Arc42; acyl-CoA dehydrogenase: 108561483, Mcad; short-chain 2-methylacyl-CoA dehydrogenase: 108567387, 108567469.
26) Crotonoyl-CoA <=> (S)-3-Hydroxybutanoyl-CoA. (S)-3-Hydroxybutanoyl-CoA <=> Crotonoyl-CoA + H2O (R03026, EC 4.2.1.17). Catalysed by enoyl-CoA hydratase: Echs1; enoyl-CoA hydratase / long-chain 3-hydroxyacyl-CoA dehydrogenase: Mtpalpha.
27) (S)-3-Hydroxybutanoyl-CoA <=> Acetoacetyl-CoA. (S)-3-Hydroxybutanoyl-CoA + NAD+ <=> Acetoacetyl-CoA + NADH + H+ (R01975, EC 1.1.1.35). Catalysed by 3-hydroxyacyl-CoA dehydrogenase: 108563366.
28) Acetoacetyl-CoA <=> Acetyl-CoA. 2 Acetyl-CoA <=> CoA + Acetoacetyl-CoA (R00238, EC 2.3.1.16, 2.3.1.9). Catalysed by acetyl-CoA C-acetyltransferase: Acat2, Acat1; acetyl-CoA acyltransferase 2: yip2; acetyl-CoA acyltransferase: Mtpbeta.

## Further reactions
  Hexadecanoic acid <=> Palmitoyl-CoA. ATP + Hexadecanoic acid + CoA <=> AMP + Palmitoyl-CoA + Diphosphate (R01280, EC 6.2.1.3). Catalysed by long-chain-fatty-acid---CoA ligase: Acsl (108556445), 108565700; long-chain-fatty-acid---CoA ligase: bgm (108558271).
  L-Palmitoylcarnitine => Palmitoyl-CoA. Palmitoyl-CoA + L-Carnitine <=> CoA + L-Palmitoylcarnitine (R01923, EC 2.3.1.21). Catalysed by carnitine O-palmitoyltransferase 1, liver isoform: whd (108568819); carnitine O-palmitoyltransferase 2: CPT2 (108557163).
  Glutaryl-CoA => Crotonoyl-CoA. Glutaryl-CoA + FAD <=> FADH2 + Crotonoyl-CoA + CO2 (R02487, EC 1.3.8.6). Catalysed by glutaryl-CoA dehydrogenase: 108559954.
  cis,cis-3,6-Dodecadienoyl-CoA <=> trans,cis-Lauro-2,6-dienoyl-CoA (R04756, EC 5.3.3.8). Catalysed by Delta3-Delta2-enoyl-CoA isomerase: 108565392; Delta3-Delta2-enoyl-CoA isomerase: 108565261, 108565504, 108565507.
  Primary alcohol <=> Aldehyde. Primary alcohol + NAD+ <=> Aldehyde + NADH + H+ (R00623, EC 1.1.1.1). Catalysed by S-(hydroxymethyl)glutathione dehydrogenase / alcohol dehydrogenase: Fdh (108557853).
  Aldehyde <=> Fatty acid. Aldehyde + NAD+ + H2O <=> Fatty acid + NADH + H+ (R00631, EC 1.2.1.3). Catalysed by aldehyde dehydrogenase (NAD+): 108566612, 108566979, 108569720; aldehyde dehydrogenase family 7 member A1: Aldh7A1 (108564650).

## Other genes on the map
  ACOX1 (108556617): probable peroxisomal acyl-coenzyme
  108558200: peroxisomal acyl-coenzyme
  108558578: peroxisomal acyl-coenzyme
  108558579: peroxisomal acyl-coenzyme
  108561366: peroxisomal acyl-coenzyme

## Modules complete in this genome
  beta-Oxidation, acyl-CoA synthesis (M00086)
  beta-Oxidation (M00087)
